Heme O biosynthesis in Billgrantia montanilacus

Class: Porphyrin-containing compound metabolism. Proteins placed by automatic annotation (unreviewed entries).

Sub-pathway: heme O from protoheme
Step 1 of 1: heme o synthase (EC 2.5.1.141). Genes: cyoE (DU505_20105, A0A368TPU2)
  heme b + (2E,6E)-farnesyl diphosphate + H2O = Fe(II)-heme o + diphosphate [RHEA:28070]
